Protein homeostasis > proteolysis > metallopeptidase activities > carboxypeptidase activities > M14-class carboxypeptidase
Glycine max, MapMan bin assignment (MapMan store resource 533)

Identifier: 19.4.5.7.1
Parent bin: Protein homeostasis > proteolysis > metallopeptidase activities > carboxypeptidase activities

Genes assigned to this bin (2):
- LOC100805425 (metallocarboxypeptidase A-like protein TRV_02598)
- LOC100813842 (carboxypeptidase B2)
